Organism: Polarella glacialis. Proteins placed by automatic annotation (unreviewed entries).

Other members. Genes: PGLA1383_LOCUS29218 (A0A813FLG2)

Pathway: IMP biosynthesis via salvage pathway (purine metabolism) in Polarella glacialis.
